# Protein biosynthesis > organelle machinery > mitochondrial ribosome > mitochondrial ribosome-associated proteins > regulatory protein (PNM1)

Organism: Oryza brachyantha
Source: MapMan bin assignment (PLAZA 5.0)

Genes assigned to this bin (1):
- OB07G27040

Identifier: 17.7.1.3.1
Parent bin: Protein biosynthesis > organelle machinery > mitochondrial ribosome > mitochondrial ribosome-associated proteins
